A KEGG organism pathway
Organism: Proteus sp. CD3 (Prokaryotes > Bacteria > Enterobacteria > Proteus)
Projected from a reference pathway through KEGG orthologs, so not all of it need apply to this organism.

[Reactions]
- Palmitoyl-CoA => Hexadecanoic acid. Palmitoyl-CoA + H2O <=> CoA + Hexadecanoic acid (R01274, EC 3.1.2.2, 3.1.2.20, 3.1.2.-). Catalysed by acyl-CoA thioesterase I: BTA34_12740; acyl-CoA thioesterase II: BTA34_02320; acyl-CoA thioesterase: BTA34_06915.

The pathway described above: Biosynthesis of unsaturated fatty acids - Proteus sp. CD3
KEGG pathway prot01040
Class: Metabolism > Lipid metabolism
